1-deoxy-D-xylulose 5-phosphate biosynthesis in Taibaiella lutea

Class: Metabolic intermediate biosynthesis. Proteins placed by automatic annotation (unreviewed entries).

Sub-pathway: 1-deoxy-D-xylulose 5-phosphate from D-glyceraldehyde 3-phosphate and pyruvate
Step 1 of 1: 1-deoxy-D-xylulose-5-phosphate synthase (EC 2.2.1.7). Genes: dxs (F0919_14855, A0A5M6CFI6)
  D-glyceraldehyde 3-phosphate + pyruvate + H(+) = 1-deoxy-D-xylulose 5-phosphate + CO2 [RHEA:12605]
